Bacterial cellulose biosynthesis in Pseudoroseicyclus tamaricis

Class: Glycan metabolism. Proteins placed by automatic annotation (unreviewed entries).

Member: cellulose synthase (UDP-forming) (EC 2.4.1.12). Genes: bcsA (GZA08_13845, A0A6B2JZH4)
  [(1->4)-beta-D-glucosyl](n) + UDP-alpha-D-glucose = [(1->4)-beta-D-glucosyl](n+1) + UDP + H(+) [RHEA:19929]
Other members. Genes: GZA08_13850 (A0A6B2JVE2)
